Organism: Chenopodium quinoa
Source: MapMan bin assignment (PLAZA 5.0)

Genes assigned to this bin (4):
AUR62012092, LOC110684055, LOC110688416, LOC110715298

MapMan bin: Cellular respiration > glycolysis > cytosolic glycolysis > triose-phosphate isomerase
Identifier: 2.1.1.3
Parent bin: Cellular respiration > glycolysis > cytosolic glycolysis
